Organism: Eutypa lata UCREL1. Proteins placed by automatic annotation (unreviewed entries).

Member: lycopene beta-cyclase (EC 5.5.1.19); 15-cis-phytoene synthase (EC 2.5.1.32). Genes: UCREL1_6075 (M7TJL3)
  gamma-carotene = all-trans-beta-carotene [RHEA:32239]
  all-trans-lycopene = gamma-carotene [RHEA:32219]
  2 (2E,6E,10E)-geranylgeranyl diphosphate = 15-cis-phytoene + 2 diphosphate [RHEA:34475]

Pathway: beta-carotene biosynthesis (carotenoid biosynthesis) in Eutypa lata UCREL1.
